LOC107779686 targets
Nicotiana tabacum, PlantRegMap

Genes with the motif in their promoter (1361):
LOC107758907, LOC107759007, LOC107759054, LOC107759077, LOC107759154, LOC107759208, LOC107759209, LOC107759252, LOC107759315, LOC107759380, LOC107759421, LOC107759422, LOC107759441, LOC107759445, LOC107759541, LOC107759623, LOC107759647, LOC107759724, LOC107759787, LOC107759918, LOC107759921, LOC107759957, LOC107760154, LOC107760163, LOC107760269,
LOC107760270, LOC107760281, LOC107760400, LOC107760525, LOC107760533, LOC107760601, LOC107760694, LOC107760899, LOC107760981, LOC107761017, LOC107761115, LOC107761148, LOC107761164, LOC107761167, LOC107761285, LOC107761312, LOC107761366, LOC107761376, LOC107761391, LOC107761401, LOC107761495, LOC107761539, LOC107761542, LOC107761667, LOC107761701,
LOC107761704, LOC107761747, LOC107761751, LOC107761857, LOC107761988, LOC107762034, LOC107762056, LOC107762072, LOC107762129, LOC107762139, LOC107762256, LOC107762349, LOC107762353, LOC107762445, LOC107762518, LOC107762556, LOC107762583, LOC107762642, LOC107762644, LOC107762714, LOC107762842, LOC107762930, LOC107762948, LOC107762990, LOC107763008,
LOC107763018, LOC107763118, LOC107763213, LOC107763236, LOC107763364, LOC107763441, LOC107763547, LOC107763558, LOC107763686, LOC107763743, LOC107763809, LOC107763937, LOC107763995, LOC107764059, LOC107764082, LOC107764133, LOC107764135, LOC107764219, LOC107764251, LOC107764339, LOC107764352, LOC107764390, LOC107764420, LOC107764433, LOC107764448,
LOC107764496, LOC107764536, LOC107764545, LOC107764573, LOC107764610, LOC107764684, LOC107764696, LOC107764701, LOC107764705, LOC107764842, LOC107764877, LOC107764936, LOC107764985, LOC107765056, LOC107765057, LOC107765064, LOC107765224, LOC107765281, LOC107765387, LOC107765388, LOC107765461, LOC107765688, LOC107765698, LOC107765742, LOC107765829,
LOC107765869, LOC107765902, LOC107765992, LOC107766000, LOC107766033, LOC107766191, LOC107766210, LOC107766224, LOC107766417, LOC107766418, LOC107766461, LOC107766467, LOC107766490, LOC107766505, LOC107766577, LOC107766594, LOC107766678, LOC107766770, LOC107766800, LOC107766847, LOC107766885, LOC107766933, LOC107766939, LOC107767005, LOC107767027,
LOC107767032, LOC107767064, LOC107767073, LOC107767160, LOC107767162, LOC107767167, LOC107767186, LOC107767206, LOC107767280, LOC107767282, LOC107767350, LOC107767427, LOC107767517, LOC107767643, LOC107767830, LOC107767851, LOC107767852, LOC107768072, LOC107768110, LOC107768197, LOC107768222, LOC107768277, LOC107768302, LOC107768315, LOC107768363,
LOC107768392, LOC107768406, LOC107768418, LOC107768489, LOC107768557, LOC107768560, LOC107768593, LOC107768602, LOC107768700, LOC107768701, LOC107768806, LOC107768938, LOC107769044, LOC107769077, LOC107769079, LOC107769145, LOC107769166, LOC107769294, LOC107769356, LOC107769392, LOC107769408, LOC107769480, LOC107769526, LOC107769728, LOC107769763,
LOC107769888, LOC107769899, LOC107769941, LOC107769981, LOC107770076, LOC107770120, LOC107770209, LOC107770228, LOC107770246, LOC107770293, LOC107770347, LOC107770356, LOC107770385, LOC107770421, LOC107770449, LOC107770450, LOC107770567, LOC107770598, LOC107770610, LOC107770699, LOC107770757, LOC107770763, LOC107770787, LOC107770834, LOC107770896,
LOC107770903, LOC107770908, LOC107770980, LOC107771022, LOC107771112, LOC107771155, LOC107771191, LOC107771225, LOC107771317, LOC107771332, LOC107771395, LOC107771406, LOC107771419, LOC107771534, LOC107771589, LOC107771712, LOC107771720, LOC107771769, LOC107771876, LOC107771892, LOC107771931, LOC107772013, LOC107772147, LOC107772150, LOC107772163,
LOC107772174, LOC107772434, LOC107772444, LOC107772465, LOC107772545, LOC107772552, LOC107772652, LOC107772660, LOC107772698, LOC107772700, LOC107772791, LOC107772802, LOC107773029, LOC107773104, LOC107773120, LOC107773124, LOC107773160, LOC107773163, LOC107773310, LOC107773372, LOC107773449, LOC107773496, LOC107773574, LOC107773628, LOC107773708,
LOC107773769, LOC107773810, LOC107773916, LOC107773929, LOC107773951, LOC107774044, LOC107774049, LOC107774054, LOC107774058, LOC107774086, LOC107774178, LOC107774185, LOC107774223, LOC107774293, LOC107774303, LOC107774307, LOC107774346, LOC107774432, LOC107774442, LOC107774466, LOC107774565, LOC107774574, LOC107774617, LOC107774631, LOC107774708,
LOC107774716, LOC107774785, LOC107774887, LOC107774949, LOC107774954, LOC107774984, LOC107775018, LOC107775050, LOC107775077, LOC107775145, LOC107775190, LOC107775251, LOC107775265, LOC107775308, LOC107775339, LOC107775356, LOC107775455, LOC107775507, LOC107775523, LOC107775564, LOC107775575, LOC107775718, LOC107775854, LOC107775948, LOC107776007,
LOC107776013, LOC107776092, LOC107776184, LOC107776301, LOC107776318, LOC107776447, LOC107776468, LOC107776470, LOC107776490, LOC107776493, LOC107776505, LOC107776598, LOC107776601, LOC107776662, LOC107776700, LOC107776783, LOC107776836, LOC107777088, LOC107777101, LOC107777302, LOC107777357, LOC107777421, LOC107777436, LOC107777475, LOC107777480,
LOC107777505, LOC107777594, LOC107777608, LOC107777625, LOC107777787, LOC107777803, LOC107777863, LOC107777928, LOC107778043, LOC107778058, LOC107778100, LOC107778312, LOC107778405, LOC107778421, LOC107778443, LOC107778713, LOC107778835, LOC107778889, LOC107778893, LOC107779071, LOC107779077, LOC107779143, LOC107779149, LOC107779330, LOC107779344,
LOC107779464, LOC107779465, LOC107779560, LOC107779568, LOC107779717, LOC107779767, LOC107779831, LOC107780112, LOC107780190, LOC107780234, LOC107780302, LOC107780341, LOC107780363, LOC107780378, LOC107780419, LOC107780434, LOC107780439, LOC107780533, LOC107780556, LOC107780579, LOC107780638, LOC107780646, LOC107780665, LOC107780731, LOC107780806,
LOC107780859, LOC107781044, LOC107781083, LOC107781104, LOC107781145, LOC107781149, LOC107781311, LOC107781335, LOC107781344, LOC107781365, LOC107781391, LOC107781416, LOC107781449, LOC107781483, LOC107781538, LOC107781583, LOC107781734, LOC107781748, LOC107781778, LOC107781799, LOC107781881, LOC107781989, LOC107781994, LOC107782095, LOC107782108,
LOC107782214, LOC107782225, LOC107782237, LOC107782262, LOC107782385, LOC107782397, LOC107782453, LOC107782472, LOC107782570, LOC107782832, LOC107782836, LOC107782924, LOC107782934, LOC107782973, LOC107783095, LOC107783203, LOC107783297, LOC107783299, LOC107783369, LOC107783372, LOC107783525, LOC107783689, LOC107783879, LOC107783914, LOC107783924,
LOC107783926, LOC107783939, LOC107783988, LOC107784011, LOC107784014, LOC107784062, LOC107784087, LOC107784095, LOC107784133, LOC107784167, LOC107784297, LOC107784320, LOC107784418, LOC107784476, LOC107784486, LOC107784516, LOC107784522, LOC107784917, LOC107784924, LOC107784932, LOC107785075, LOC107785212, LOC107785265, LOC107785289, LOC107785291,
LOC107785355, LOC107785395, LOC107785451, LOC107785499, LOC107785524, LOC107785773, LOC107785806, LOC107785807, LOC107785925, LOC107785943, LOC107786061, LOC107786199, LOC107786230, LOC107786363, LOC107786426, LOC107786533, LOC107786546, LOC107786559, LOC107786616, LOC107786621, LOC107786633, LOC107786764, LOC107786880, LOC107786919, LOC107786935,
LOC107786963, LOC107786969, LOC107786986, LOC107787013, LOC107787020, LOC107787029, LOC107787039, LOC107787156, LOC107787229, LOC107787282, LOC107787480, LOC107787523, LOC107787549, LOC107787562, LOC107787585, LOC107787644, LOC107787901, LOC107788036, LOC107788055, LOC107788152, LOC107788155, LOC107788161, LOC107788173, LOC107788198, LOC107788244,
LOC107788261, LOC107788276, LOC107788384, LOC107788480, LOC107788512, LOC107788536, LOC107788541, LOC107788623, LOC107788628, LOC107788692, LOC107788831, LOC107788920, LOC107788989, LOC107789008, LOC107789046, LOC107789104, LOC107789137, LOC107789140, LOC107789175, LOC107789251, LOC107789371, LOC107789470, LOC107789546, LOC107789621, LOC107789633,
LOC107789651, LOC107789711, LOC107789784, LOC107789792, LOC107789834, LOC107789843, LOC107789965, LOC107790003, LOC107790037, LOC107790053, LOC107790121, LOC107790131, LOC107790162, LOC107790337, LOC107790424, LOC107790428, LOC107790638, LOC107790672, LOC107790700, LOC107790729, LOC107790762, LOC107790985, LOC107790993, LOC107791101, LOC107791184,
LOC107791225, LOC107791258, LOC107791283, LOC107791309, LOC107791327, LOC107791394, LOC107791425, LOC107791544, LOC107791568, LOC107791620, LOC107791639, LOC107791674, LOC107791774, LOC107791918, LOC107791945, LOC107792015, LOC107792070, LOC107792074, LOC107792174, LOC107792263, LOC107792317, LOC107792350, LOC107792524, LOC107792640, LOC107792669,
LOC107792690, LOC107792733, LOC107792782, LOC107792810, LOC107792858, LOC107792902, LOC107792905, LOC107792915, LOC107792930, LOC107792993, LOC107793067, LOC107793087, LOC107793153, LOC107793172, LOC107793228, LOC107793243, LOC107793271, LOC107793354, LOC107793377, LOC107793390, LOC107793494, LOC107793535, LOC107793542, LOC107793619, LOC107793620,
LOC107793644, LOC107793750, LOC107793757, LOC107793791, LOC107793891, LOC107793928, LOC107793978, LOC107794023, LOC107794062, LOC107794192, LOC107794236, LOC107794357, LOC107794376, LOC107794383, LOC107794464, LOC107794588, LOC107794689, LOC107794794, LOC107794993, LOC107794999, LOC107795030, LOC107795044, LOC107795134, LOC107795164, LOC107795211,
LOC107795240, LOC107795249, LOC107795252, LOC107795259, LOC107795323, LOC107795360, LOC107795422, LOC107795423, LOC107795542, LOC107795564, LOC107795576, LOC107795655, LOC107795734, LOC107795746, LOC107795769, LOC107795796, LOC107795824, LOC107796186, LOC107796190, LOC107796238, LOC107796262, LOC107796319, LOC107796351, LOC107796390, LOC107796512,
LOC107796681, LOC107796746, LOC107796790, LOC107797043, LOC107797077, LOC107797101, LOC107797302, LOC107797357, LOC107797415, LOC107797542, LOC107797594, LOC107797733, LOC107797738, LOC107797786, LOC107797808, LOC107797861, LOC107797916, LOC107797958, LOC107797975, LOC107798018, LOC107798053, LOC107798070, LOC107798076, LOC107798154, LOC107798255,
LOC107798270, LOC107798297, LOC107798389, LOC107798416, LOC107798421, LOC107798525, LOC107798545, LOC107798570, LOC107798630, LOC107798633, LOC107798685, LOC107798781, LOC107798842, LOC107798913, LOC107799110, LOC107799274, LOC107799382, LOC107799386, LOC107799395, LOC107799482, LOC107799491, LOC107799499, LOC107799524, LOC107799569, LOC107799596,
LOC107799632, LOC107799634, LOC107799652, LOC107799655, LOC107799819, LOC107799820, LOC107799858, LOC107799977, LOC107800013, LOC107800018, LOC107800079, LOC107800343, LOC107800344, LOC107800398, LOC107800417, LOC107800478, LOC107800480, LOC107800534, LOC107800560, LOC107800805, LOC107800892, LOC107800908, LOC107800934, LOC107800940, LOC107801023,
LOC107801067, LOC107801081, LOC107801121, LOC107801140, LOC107801239, LOC107801249, LOC107801253, LOC107801295, LOC107801303, LOC107801331, LOC107801373, LOC107801401, LOC107801484, LOC107801555, LOC107801590, LOC107801664, LOC107801816, LOC107801882, LOC107801908, LOC107801957, LOC107801973, LOC107802036, LOC107802050, LOC107802108, LOC107802148,
LOC107802169, LOC107802212, LOC107802346, LOC107802392, LOC107802423, LOC107802457, LOC107802489, LOC107802516, LOC107802531, LOC107802613, LOC107802763, LOC107802804, LOC107802806, LOC107802953, LOC107803042, LOC107803181, LOC107803209, LOC107803246, LOC107803280, LOC107803349, LOC107803380, LOC107803401, LOC107803562, LOC107803600, LOC107803609,
LOC107803612, LOC107803694, LOC107803758, LOC107803778, LOC107803812, LOC107803843, LOC107803943, LOC107803970, LOC107803988, LOC107804010, LOC107804044, LOC107804151, LOC107804244, LOC107804260, LOC107804285, LOC107804312, LOC107804313, LOC107804328, LOC107804400, LOC107804598, LOC107804600, LOC107804813, LOC107804888, LOC107804958, LOC107805057,
LOC107805156, LOC107805169, LOC107805350, LOC107805355, LOC107805468, LOC107805530, LOC107805629, LOC107805642, LOC107805705, LOC107805734, LOC107805737, LOC107805784, LOC107805808, LOC107805841, LOC107806023, LOC107806122, LOC107806124, LOC107806170, LOC107806183, LOC107806196, LOC107806238, LOC107806378, LOC107806394, LOC107806447, LOC107806466,
LOC107806499, LOC107806631, LOC107806724, LOC107806739, LOC107806751, LOC107806799, LOC107806891, LOC107806932, LOC107807238, LOC107807265, LOC107807309, LOC107807322, LOC107807407, LOC107807630, LOC107807680, LOC107807686, LOC107807691, LOC107807733, LOC107807858, LOC107807886, LOC107808023, LOC107808046, LOC107808179, LOC107808299, LOC107808379,
LOC107808460, LOC107808531, LOC107808536, LOC107808555, LOC107808580, LOC107808640, LOC107808649, LOC107808700, LOC107808757, LOC107808937, LOC107808947, LOC107809006, LOC107809033, LOC107809073, LOC107809084, LOC107809112, LOC107809124, LOC107809178, LOC107809300, LOC107809493, LOC107809513, LOC107809528, LOC107809547, LOC107809666, LOC107809910,
LOC107809915, LOC107809933, LOC107809980, LOC107809991, LOC107810077, LOC107810084, LOC107810196, LOC107810215, LOC107810236, LOC107810268, LOC107810314, LOC107810317, LOC107810372, LOC107810399, LOC107810540, LOC107810610, LOC107810642, LOC107810686, LOC107810776, LOC107810784, LOC107810843, LOC107810876, LOC107811154, LOC107811172, LOC107811175,
LOC107811198, LOC107811287, LOC107811315, LOC107811373, LOC107811444, LOC107811521, LOC107811627, LOC107811721, LOC107811747, LOC107811773, LOC107811851, LOC107811927, LOC107811939, LOC107812013, LOC107812028, LOC107812066, LOC107812094, LOC107812101, LOC107812113, LOC107812145, LOC107812220, LOC107812303, LOC107812323, LOC107812407, LOC107812417,
LOC107812446, LOC107812462, LOC107812622, LOC107812682, LOC107812719, LOC107812770, LOC107812866, LOC107812906, LOC107812908, LOC107812958, LOC107813012, LOC107813083, LOC107813174, LOC107813208, LOC107813226, LOC107813268, LOC107813274, LOC107813276, LOC107813278, LOC107813480, LOC107813485, LOC107813657, LOC107813685, LOC107813702, LOC107813785,
LOC107813798, LOC107813869, LOC107814059, LOC107814068, LOC107814090, LOC107814297, LOC107814463, LOC107814483, LOC107814570, LOC107814598, LOC107814669, LOC107814688, LOC107814722, LOC107814755, LOC107814823, LOC107814838, LOC107814878, LOC107814951, LOC107814963, LOC107814972, LOC107814973, LOC107815099, LOC107815178, LOC107815198, LOC107815213,
LOC107815238, LOC107815322, LOC107815449, LOC107815456, LOC107815479, LOC107815570, LOC107815618, LOC107815633, LOC107815683, LOC107815874, LOC107815884, LOC107815934, LOC107816009, LOC107816023, LOC107816141, LOC107816204, LOC107816228, LOC107816271, LOC107816296, LOC107816402, LOC107816423, LOC107816458, LOC107816483, LOC107816549, LOC107816560,
LOC107816572, LOC107816653, LOC107816681, LOC107816910, LOC107816939, LOC107816974, LOC107816977, LOC107817014, LOC107817051, LOC107817077, LOC107817110, LOC107817188, LOC107817192, LOC107817222, LOC107817240, LOC107817287, LOC107817335, LOC107817356, LOC107817413, LOC107817453, LOC107817459, LOC107817529, LOC107817548, LOC107817595, LOC107817736,
LOC107817805, LOC107817814, LOC107817994, LOC107817995, LOC107818094, LOC107818142, LOC107818148, LOC107818260, LOC107818309, LOC107818354, LOC107818357, LOC107818398, LOC107818411, LOC107818431, LOC107818608, LOC107818673, LOC107818677, LOC107818694, LOC107818702, LOC107818783, LOC107818827, LOC107818860, LOC107818866, LOC107818931, LOC107818987,
LOC107819023, LOC107819037, LOC107819059, LOC107819113, LOC107819141, LOC107819193, LOC107819201, LOC107819231, LOC107819242, LOC107819285, LOC107819291, LOC107819297, LOC107819315, LOC107819349, LOC107819392, LOC107819396, LOC107819397, LOC107819417, LOC107819469, LOC107819497, LOC107819598, LOC107819619, LOC107819621, LOC107819738, LOC107819875,
LOC107819878, LOC107819892, LOC107820025, LOC107820222, LOC107820315, LOC107820337, LOC107820432, LOC107820526, LOC107820580, LOC107820602, LOC107820738, LOC107820780, LOC107820799, LOC107820817, LOC107820835, LOC107820848, LOC107820876, LOC107820917, LOC107821014, LOC107821045, LOC107821084, LOC107821376, LOC107821388, LOC107821427, LOC107821429,
LOC107821513, LOC107821580, LOC107821619, LOC107821637, LOC107821713, LOC107821734, LOC107821747, LOC107821763, LOC107821774, LOC107821822, LOC107821837, LOC107821864, LOC107821872, LOC107821873, LOC107821902, LOC107821936, LOC107821968, LOC107822008, LOC107822192, LOC107822301, LOC107822307, LOC107822335, LOC107822351, LOC107822404, LOC107822501,
LOC107822508, LOC107822621, LOC107822678, LOC107822691, LOC107822702, LOC107822741, LOC107822765, LOC107822784, LOC107822876, LOC107822986, LOC107823232, LOC107823338, LOC107823636, LOC107823644, LOC107823648, LOC107823739, LOC107823775, LOC107823789, LOC107823816, LOC107823836, LOC107823850, LOC107823988, LOC107824089, LOC107824093, LOC107824102,
LOC107824105, LOC107824176, LOC107824193, LOC107824208, LOC107824214, LOC107824406, LOC107824421, LOC107824585, LOC107824607, LOC107824629, LOC107824646, LOC107824655, LOC107824725, LOC107824742, LOC107824768, LOC107824783, LOC107824787, LOC107824923, LOC107825087, LOC107825188, LOC107825289, LOC107825293, LOC107825305, LOC107825381, LOC107825407,
LOC107825408, LOC107825445, LOC107825529, LOC107825807, LOC107825868, LOC107825874, LOC107825923, LOC107825935, LOC107825954, LOC107826042, LOC107826106, LOC107826123, LOC107826288, LOC107826305, LOC107826394, LOC107826536, LOC107826886, LOC107826893, LOC107826909, LOC107827031, LOC107827039, LOC107827053, LOC107827135, LOC107827142, LOC107827240,
LOC107827241, LOC107827247, LOC107827271, LOC107827278, LOC107827298, LOC107827304, LOC107827314, LOC107827329, LOC107827344, LOC107827385, LOC107827494, LOC107827516, LOC107827529, LOC107827588, LOC107827632, LOC107827653, LOC107827834, LOC107827850, LOC107827926, LOC107828018, LOC107828060, LOC107828075, LOC107828079, LOC107828140, LOC107828156,
LOC107828180, LOC107828273, LOC107828316, LOC107828381, LOC107828441, LOC107828458, LOC107828461, LOC107828502, LOC107828793, LOC107828868, LOC107828882, LOC107828897, LOC107828966, LOC107828969, LOC107829184, LOC107829312, LOC107829401, LOC107829440, LOC107829462, LOC107829563, LOC107829572, LOC107829818, LOC107829869, LOC107829894, LOC107829914,
LOC107829999, LOC107830062, LOC107830153, LOC107830232, LOC107830254, LOC107830305, LOC107830474, LOC107830480, LOC107830495, LOC107830500, LOC107830596, LOC107830599, LOC107830685, LOC107830701, LOC107830728, LOC107830742, LOC107830766, LOC107830783, LOC107830792, LOC107830886, LOC107830922, LOC107830931, LOC107830934, LOC107830971, LOC107831012,
LOC107831099, LOC107831118, LOC107831180, LOC107831215, LOC107831284, LOC107831304, LOC107831405, LOC107831407, LOC107831418, LOC107831460, LOC107831468, LOC107831469, LOC107831528, LOC107831571, LOC107831616, LOC107831645, LOC107831710, LOC107831720, LOC107831756, LOC107831830, LOC107831831, LOC107831924, LOC107831934, LOC107831941, LOC107831960,
LOC107832164, LOC107832176, LOC107832190, LOC107832228, LOC107832248, LOC107832261, LOC107832283, LOC107832296, LOC107832335, LOC107832341, LOC107832392, LOC107832514, LOC107832522, LOC107832598, LOC107832717, LOC107832732, LOC107832756, LOC107832844, ndhJ, rps2, TRNAE-CUC, TRNAE-UUC, TRNAF-GAA, TRNAG-UCC, TRNAH-GUG,
TRNAI-AAU, TRNAI-UAU, TRNAK-CUU, TRNAK-UUU, TRNAL-UAG, TRNAM-CAU, TRNAP-AGG, TRNAP-UGG, TRNAT-AGU, TRNAW-CCA, TRNAY-GUA
